Lipoic acid metabolism - Methanocaldococcus jannaschii
KEGG pathway mja00785
Organism: Methanocaldococcus jannaschii (Prokaryotes > Archaea > Methanobacteriota > Methanocaldococcus)
Derived from the reference map by orthology, which does not show that the pathway is active here.
Class: Metabolism > Metabolism of cofactors and vitamins

## Reactions
- Enzyme N6-(dihydrolipoyl)lysine <=> Enzyme N6-(lipoyl)lysine. Enzyme N6-(dihydrolipoyl)lysine + NAD+ <=> Enzyme N6-(lipoyl)lysine + NADH + H+ (R07618, EC 1.8.1.4). Catalysed by dihydrolipoyl dehydrogenase: MJ_0636.
- Dihydrolipoylprotein <=> Lipoylprotein. Dihydrolipoylprotein + NAD+ <=> Lipoylprotein + NADH + H+ (R03815, EC 1.8.1.4). Catalysed by dihydrolipoyl dehydrogenase: MJ_0636.

## Modules complete in this genome
- Pyruvate oxidation, pyruvate => acetyl-CoA (M00307)
